α-linolenate biosynthesis I (plants and red algae)

Organism: Nelumbo nucifera
Source: SacredlotusCyc enzyme list, placed on PMN pathways by enzyme name (computationally predicted pathway/genome database)

Steps:
1. a [glycerolipid]-linoleate + 2 reduced ferredoxin [iron-sulfur] cluster + dioxygen + 2 H+ => a [glycerolipid]-α-linolenate + 2 oxidized ferredoxin [iron-sulfur] cluster + 2 H2O (EC 1.14.19.35; RXN-9667)
   enzyme: linolenoyl-lipid 15-desaturase, encoded by LOC104611864
2. a [glycerolipid]-linoleate + 2 ferrocytochrome b5 + dioxygen + 2 H+ => a [glycerolipid]-α-linolenate + 2 ferricytochrome b5 + 2 H2O (EC 1.14.19.25; RXN-16046)
   enzyme: linolenoyl-lipid 15-desaturase, encoded by LOC104611864

Genes (1): LOC104611864

Identifier: PWY-5997
Pathway class: α-Linolenate Biosynthesis
Linked pathways: a [glycerolipid]-α-linolenate -> arachidonate biosynthesis I (6-desaturase, lower eukaryotes)
Evidence in the reference record: computational

Summary (from the reference record of this pathway):
General Background α-linolenate (often refferred to as simply linolenate) is a polyunsaturated fatty acid (18:3) that is an important constituent of plant membranes. It is also known as an ω-3 fatty acid, referring to the position of the first double bond from the methyl end of the fatty acid. Seed oils are the richest sources of α-linolenate, especially those of rapeseed (canola), soybeans, walnuts, flaxseed (Linseed), perilla, chia and hemp. It is also common in the lipids that are found in thylakoid membranes in the green leaves of broadleaf plants, and in cyanobacteria and alga [PMID 4621688, 414660]. α-linolenate is an essential fatty acid for animals, and is considered an essential dietary requirement for all mammals. About This Pathway In all plant tissues, the major glycerolipids are first synthesized using only palmityl (16:0) and oleoyl (18:1) acyl groups, the products of the plastidic saturated fatty acid synthesis (see palmitate biosynthesis II (bacteria and plants), stearate biosynthesis II (plants) and oleate biosynthesis I (plants)). Subsequent desaturation of the fatty acids to the highly unsaturated forms typical of the membranes of plant cells is carried while they are already attached to lipids. Most of the oleoyl-[acp] is released from the [acp]-moiety and exported from the plastid to the endoplasmic reticulum (ER), and is converted to oleoyl-CoA in the process by the plastidic acyl-CoA synthetase. The oleoyl-CoA is incorporated into lipids, forming a 1,2-diacyl-sn-glycerol-3-phosphate, a diacylglycerol, and a phosphatidylcholine. Further desaturation of the oleoyl groups to linoleoyl groups in the ER occurrs while incorporated into lipids. The first step, which produces a lipid linoleoyl group, is catalyzed by the fatty acyl Δ15 desaturase (endoplasmic reticulum), encoded by the FAD2 gene. The second step, which produces a lipid α-linolenoyl group, is catalyzed by the FAD3-encoded fatty acyl Δ15 desaturase (endoplasmic reticulum). A smaller portion of the oleoyl-[acp] molecules can be incorporated into a 1,2-diacyl-sn-glycerol-3-phosphate and a diacylglycerol within the chloroplast. In this case, the desaturation to a lipid linoleoyl group occurs by a plastidic desaturase, which is encoded by the FAD6 gene, and further desaturation into a lipid α-linolenoyl group is catalyzed by two plastidic desaturases, encoded by the FAD7 and FAD8 genes [PMID 12232435, 11814526].
